Thiamine diphosphate biosynthesis in Pseudomonas indica

Class: Cofactor biosynthesis. Proteins placed by automatic annotation (unreviewed entries).

Sub-pathway: thiamine phosphate from 4-amino-2-methyl-5-diphosphomethylpyrimidine and 4-methyl-5-(2-phosphoethyl)-thiazole
Step 1 of 1: thiamine phosphate synthase (EC 2.5.1.3). Genes: thiE (SAMN05216186_10947, A0A1G9DNL4)
  4-methyl-5-(2-phosphooxyethyl)-thiazole + 4-amino-2-methyl-5-(diphosphooxymethyl)pyrimidine + H(+) = thiamine phosphate + diphosphate [RHEA:22328]
  2-[(2R,5Z)-2-carboxy-4-methylthiazol-5(2H)-ylidene]ethyl phosphate + 4-amino-2-methyl-5-(diphosphooxymethyl)pyrimidine + 2 H(+) = thiamine phosphate + CO2 + diphosphate [RHEA:47844]
  2-(2-carboxy-4-methylthiazol-5-yl)ethyl phosphate + 4-amino-2-methyl-5-(diphosphooxymethyl)pyrimidine + 2 H(+) = thiamine phosphate + CO2 + diphosphate [RHEA:47848]

Sub-pathway: thiamine diphosphate from thiamine phosphate
Step 1 of 1: thiamine-phosphate kinase (EC 2.7.4.16). Genes: thiL (SAMN05216186_13239, A0A1G9NF45)
  thiamine phosphate + ATP = thiamine diphosphate + ADP [RHEA:15913]

Not placed at a step:
Member: tRNA uracil 4-sulfurtransferase (EC 2.8.1.4). Genes: thiI (SAMN05216186_11781, A0A1G9IRA9)
  [ThiI sulfur-carrier protein]-S-sulfanyl-L-cysteine + a uridine in tRNA + 2 reduced [2Fe-2S]-[ferredoxin] + ATP + H(+) = [ThiI sulfur-carrier protein]-L-cysteine + a 4-thiouridine in tRNA + 2 oxidized [2Fe-2S]-[ferredoxin] + AMP + diphosphate [RHEA:24176]
  [ThiS sulfur-carrier protein]-C-terminal Gly-Gly-AMP + S-sulfanyl-L-cysteinyl-[cysteine desulfurase] + AH2 = [ThiS sulfur-carrier protein]-C-terminal-Gly-aminoethanethioate + L-cysteinyl-[cysteine desulfurase] + A + AMP + 2 H(+) [RHEA:43340]
Member: phosphomethylpyrimidine synthase (EC 4.1.99.17). Genes: thiC (SAMN05216186_10164, A0A1G8SHK8)
  5-amino-1-(5-phospho-beta-D-ribosyl)imidazole + S-adenosyl-L-methionine = 4-amino-2-methyl-5-(phosphooxymethyl)pyrimidine + CO + 5'-deoxyadenosine + formate + L-methionine + 3 H(+) [RHEA:24840]
Member: thiazole synthase (EC 2.8.1.10). Genes: thiG (SAMN05216186_101352, A0A1G8TF65)
  [ThiS sulfur-carrier protein]-C-terminal-Gly-aminoethanethioate + 2-iminoacetate + 1-deoxy-D-xylulose 5-phosphate = [ThiS sulfur-carrier protein]-C-terminal Gly-Gly + 2-[(2R,5Z)-2-carboxy-4-methylthiazol-5(2H)-ylidene]ethyl phosphate + 2 H2O + H(+) [RHEA:26297]
Other members. Genes: SAMN05216186_10946 (A0A1G9DNQ2)
